Lipoprotein biosynthesis (diacylglyceryl transfer) in Formosimonas limnophila

Class: Protein modification. Proteins placed by automatic annotation (unreviewed entries).

Member: phosphatidylglycerol--prolipoprotein diacylglyceryl transferase (EC 2.5.1.145). Genes: lgt (GCM10009007_05770, A0A8J3CGG0)
  L-cysteinyl-[prolipoprotein] + a 1,2-diacyl-sn-glycero-3-phospho-(1'-sn-glycerol) = an S-1,2-diacyl-sn-glyceryl-L-cysteinyl-[prolipoprotein] + sn-glycerol 1-phosphate + H(+) [RHEA:56712]
